CTP biosynthesis via de novo pathway in Setaria italica

Class: Pyrimidine metabolism. Proteins placed by automatic annotation (unreviewed entries).

Sub-pathway: CTP from UDP
Step 2 of 2: CTP synthase (glutamine hydrolyzing) (EC 6.3.4.2). Genes: LOC101769502 (K3XFN4), LOC101770039 (K3XFS0), LOC101783072 (K3Z4L7), SETIT_021583mg (K3Z4W5)
  UTP + L-glutamine + ATP + H2O = CTP + L-glutamate + ADP + phosphate + 2 H(+) [RHEA:26426]

Not placed at a step:
Other members. Genes: LOC101761607 (K3XY28), LOC101785306 (K3Y6E6)
